One subsystem of EMBL GEMs Chitinivibrio alkaliphilus ACht1, a genome-scale metabolic model of Chitinivibrio alkaliphilus ACht1: 3 reactions and 2 genes.
The model file names no subsystems; reactions are grouped by the subsystem or pathway that their identifiers have in BiGG, VMH, KEGG or MetaCyc, so a group may be only a fragment of its pathway.

reaction | equation | compartment | EC | gene rule | PMID
Decaprenyl synthase | Farnesyl diphosphate + 7 Isopentenyl diphosphate -> 7 Diphosphate + All trans Decaprenyl diphosphate | cytosol | 2.5.1.91 | WP_022636183.1 | -
Undecaprenyl-diphosphate synthase | Isopentenyl diphosphate + All trans Decaprenyl diphosphate -> Diphosphate + Undecaprenyl diphosphate | cytosol | - | WP_022636183.1 | -
2C-methyl-D-erythritol 2,4 cyclodiphosphate dehydratase | 2-C-methyl-D-erythritol 2,4-cyclodiphosphate + H+ -> 1-hydroxy-2-methyl-2-(E)-butenyl 4-diphosphate + H2O | cytosol | - | WP_081698053.1 | -

Genes: WP_022636183.1, WP_081698053.1

Subsystem: Polyprenyl Metabolism